Acetyl-CoA biosynthesis in Streptomyces mexicanus

Class: Metabolic intermediate biosynthesis. Proteins placed by automatic annotation (unreviewed entries).

Sub-pathway: acetyl-CoA from acetate
Step 1 of 2: acetate kinase (EC 2.7.2.1). Genes: ackA (H1R13_28340, A0A7X1I5G7), ackA (H1R13_31265, A0A7X1I5Q6)
  acetate + ATP = acetyl phosphate + ADP [RHEA:11352]
Step 2 of 2: phosphate acetyltransferase (EC 2.3.1.8). Genes: pta (H1R13_31260, A0A7X1IA28)
  acetyl-CoA + phosphate = acetyl phosphate + CoA [RHEA:19521]
